PTBP3: predicted functional interactions
Reactome functional interaction network. Organism: Homo sapiens.

PTBP3 has a predicted functional interaction (classifier score) with CPSF6 (0.88), PTBP1 (0.93), PTBP2 (0.94), RBM39 (0.92), RBM47 (0.88).